Organism: Streptomyces hundungensis. Proteins placed by automatic annotation (unreviewed entries).

Sub-pathway: L-glutamate from L-proline
Step 1 of 2: proline dehydrogenase (EC 1.5.5.2). Genes: fadM (DWB77_02380, A0A387HA24)
  L-proline + a quinone = (S)-1-pyrroline-5-carboxylate + a quinol + H(+) [RHEA:23784]
Step 2 of 2: L-glutamate gamma-semialdehyde dehydrogenase (EC 1.2.1.88). Genes: rocA (DWB77_02379, A0A387HHP6)
  L-glutamate 5-semialdehyde + NAD(+) + H2O = L-glutamate + NADH + 2 H(+) [RHEA:30235]

Pathway: L-proline degradation into L-glutamate (amino-acid degradation) in Streptomyces hundungensis.
